Notch signaling pathway - Anastrepha obliqua (West Indian fruit fly)
KEGG pathway aoq04330
Organism: Anastrepha obliqua (West Indian fruit fly) (Eukaryotes > Animals > Insects > Diptera)
Derived from the reference map by orthology, which does not show that the pathway is active here.
Only part of this genome's gene assignments is listed here.
Class: Environmental Information Processing > Signal transduction

[Interactions and regulation (reference wiring, genes placed by orthology)]
  129241282 [FNG] activates and inhibits N.
  N activates dx.
  N is linked to Su(H) via Notch intracellular domain.
  Su(H) binds Bx42.
  Su(H) induces expression of Hey.
  Delta activates N.
  Ser activates and inhibits N.
  Tace activates N.
  numb inhibits N.
  The complex of aph-1 + Psn + pen-2 + Nct activates N.
  nej/Gcn5 activates Su(H).
  dsh inhibits N.
  The complex of HDAC1 + CtBP + H inhibits Su(H).
  The complex of HDAC1 + gro + H inhibits Su(H).
  The complex of HDAC1 + 129241052 [CIR] inhibits Su(H).
  Atx-1 inhibits Su(H).

[Genes]
  dsh (129238728): segment polarity protein dishevelled [K02353]
  N (129239259): Notch 1 [K02599]
  CtBP (129236359): C-terminal binding protein [K04496; EC 1.1.1.428]
  gro (129236458): groucho [K04497]
  nej (129238634): histone acetyltransferase p300 isoform X1 [K04498; EC 2.3.1.48]
  Psn (129242354): presenilin 1 [K04505; EC 3.4.23.-]
  129241282: fringe [K05948; EC 2.4.1.222]
  Delta (129246884): delta [K06051]
  Ser (129235709): jagged-1 [K06052]
  Su(H) (129248201): recombining binding protein suppressor of hairless [K06053]
  numb (129247011): numb [K06057]
  dx (129238684): deltex [K06058; EC 2.3.2.27]
  Tace (129239624): disintegrin and metalloproteinase domain-containing protein 17 [K06059; EC 3.4.24.86]
  Gcn5 (129240885): histone acetyltransferase [K06062; EC 2.3.1.48]
  Bx42 (129238878): SNW domain-containing protein 1 [K06063]
  H (129243999): hairless [K06064]
  129241052: CBF1 interacting corepressor [K06066]
  HDAC1 (129241557): histone deacetylase HDAC1 [K06067; EC 3.5.1.98]
  pen-2 (129245929): presenilin enhancer 2 [K06170]
  Nct (129239768): nicastrin [K06171]
  aph-1 (129247830): gamma-secretase subunit APH-1 [K06172]
  Hey (129245303): hairy and enhancer of split related with YRPW motif [K09091]
  Atx-1 (129237339): ataxin-1 [K23616]
